A6KLT2
Organism: Rattus norvegicus (translated from human by orthology)
Identifier: A6KLT2

Regulation collected from pathway and interaction resources:
- A0A0G2K2A8 activates A6KLT2 [CellTalkDB, Fantom5, HPMR, Wang, iTALK; PMID 32196115, 1768863]